Organism: Homo sapiens

Components:
1. TMEM267 (Transmembrane protein 267, UniProt Q0VDI3)
2. CCL14 (C-C motif chemokine 14, UniProt Q16627)
3. AMZ2 (Archaemetzincin-2, UniProt Q86W34)
4. KCNV2 (Potassium voltage-gated channel subfamily V member 2, UniProt Q8TDN2)

hu.MAP: huMAP3_06696.1
Evidence: machine learning method evidence used in automatic assertion (ECO:0008004)

Complex: Predicted complex AMZ2-CCL14-KCNV2-TMEM267
Complex Portal accession: CPX-25201